Lipoprotein biosynthesis (diacylglyceryl transfer) in Gordonibacter pamelaeae 7-10-1-b

Class: Protein modification. Proteins placed by automatic annotation (unreviewed entries).

Member: phosphatidylglycerol--prolipoprotein diacylglyceryl transferase (EC 2.5.1.145). Genes: lgt (GPA_31650, D6EBC0)
  L-cysteinyl-[prolipoprotein] + a 1,2-diacyl-sn-glycero-3-phospho-(1'-sn-glycerol) = an S-1,2-diacyl-sn-glyceryl-L-cysteinyl-[prolipoprotein] + sn-glycerol 1-phosphate + H(+) [RHEA:56712]
